Organism: Physcomitrium patens
Source: MapMan bin assignment (PLAZA 5.0)

Genes assigned to this bin (3):
- LOC112295422 (mitochondrial import receptor subunit TOM40-1)
- Pp3c22_6740
- LOC112275033 (mitochondrial import receptor subunit TOM40-1)

MapMan bin: Protein translocation > mitochondrion > outer mitochondrion membrane TOM translocation system > component Tom40
Identifier: 23.2.1.6
Parent bin: Protein translocation > mitochondrion > outer mitochondrion membrane TOM translocation system
